Organism: Salvia bowleyana
Source: MapMan bin assignment (PLAZA 5.0)

Genes assigned to this bin (1):
- SalBow8G4983

MapMan bin: Protein translocation > chloroplast > thylakoid membrane Tat translocation system > component Tha4
Identifier: 23.1.6.2
Parent bin: Protein translocation > chloroplast > thylakoid membrane Tat translocation system
